# Vitamin digestion and absorption - Lepidochelys kempii (Atlantic ridley)
KEGG pathway lkp04977
Organism: Lepidochelys kempii (Atlantic ridley) (Eukaryotes > Animals > Reptiles > Testudines)
Projected from a reference pathway through KEGG orthologs, so not all of it need apply to this organism.
Only part of this genome's gene assignments is listed here.
Class: Organismal Systems > Digestive system

Interactions and regulation (reference wiring, genes placed by orthology):
  Key: -> activation, -| inhibition, => induced expression, =| repressed expression, --- binding, -+- dissociation, ..> indirect effect, -/- lost interaction, ... state change.
  CUBN --- AMN
  Cyanocobalamin/Methylcobalamin/Cobamide coenzyme --- CUBN
  Cyanocobalamin/Methylcobalamin/Cobamide coenzyme --- MMACHC
  TCN2 --- Cyanocobalamin/Methylcobalamin/Cobamide coenzyme
  Retinol --- RBP2

Genes:
  LRAT (140910470): phosphatidylcholine-retinol O-acyltransferase [K00678; EC 2.3.1.135]
  BTD (140907487): biotinidase [K01435; EC 3.5.1.12]
  140918296: ATP-binding cassette, subfamily C (CFTR/MRP), member 1 [K05665; EC 7.6.2.3]
  ABCD4 (140913192): ATP-binding cassette, subfamily D (ALD), member 4 [K05678; EC 7.6.2.8]
  APOA1 (140901699): apolipoprotein A-I [K08757]
  APOA4 (140901748): apolipoprotein A-IV [K08760]
  140902409: apolipoprotein A-IV [K08760]
  SCARB1 (140898667): scavenger receptor class B, member 1 [K13885]
  140915381: pancreatic triacylglycerol lipase [K14073; EC 3.1.1.3]
  SLC5A6 (140908405): solute carrier family 5 (sodium-dependent multivitamin transporter), member 6 [K14386]
  APOB (140908547): apolipoprotein B [K14462]
  140908865: glutamate carboxypeptidase II (folate hydrolase 1) [K14592; EC 3.4.17.21]
  SLC19A1 (140895952): solute carrier family 19 (folate transporter), member 1 [K14609]
  SLC19A2 (140896375): solute carrier family 19 (thiamine transporter), member 2/3 [K14610]
  SLC19A3 (140917318): solute carrier family 19 (thiamine transporter), member 2/3 [K14610]
  140909091: solute carrier family 23 (nucleobase transporter), member 1 [K14611]
  SLC23A1 (140915761): solute carrier family 23 (nucleobase transporter), member 1 [K14611]
  SLC46A1 (140899485): MFS transporter, PCFT/HCP family, solute carrier family 46 (folate transporter), member 1 [K14613]
  CUBN (140907668): cubilin [K14616]
  LMBRD1 (140908688): LMBR1 domain-containing protein 1 [K14617]
  MMACHC (140916354): cyanocobalamin reductase (cyanide-eliminating) / alkylcobalamin dealkylase [K14618; EC 1.16.1.6, 2.5.1.151]
  TCN2 (140898531): transcobalamin-2 [K14619]
  SLC52A3 (140897105): riboflavin transporter 2 [K14620]
  140906258: riboflavin transporter 2 [K14620]
  PLB1 (140909409): phospholipase B1, membrane-associated [K14621; EC 3.1.1.4, 3.1.1.5]
  RBP2 (140916896): retinol binding protein 2 [K14622]
  AMN (140913392): protein amnionless [K18259]
